EMBL GEMs Herbiconiux solani NBRC 106740: Folate Metabolism
Organism: Herbiconiux solani NBRC 106740
12 reactions and 12 genes.
The model file names no subsystems; reactions are grouped by the subsystem or pathway that their identifiers have in BiGG, VMH, KEGG or MetaCyc, so a group may be only a fragment of its pathway.

reaction | equation | compartment | EC | gene rule | PMID
Folate reductase | Nicotinamide adenine dinucleotide phosphate - reduced + Folate => 7,8-Dihydrofolate + Nicotinamide adenine dinucleotide phosphate | cytosol | 1.5.1.3 | WP_066041242.1 | -
Glycolaldehyde dehydrogenase | Glycolaldehyde + H2O + Nicotinamide adenine dinucleotide => Glycolate + 2 H+ + Nicotinamide adenine dinucleotide - reduced | cytosol | 1.2.1.21 | WP_066038554.1 or WP_066038567.1 or WP_084361371.1 | -
2-amino-4-hydroxy-6-hydroxymethyldihydropteridine diphosphokinase | ATP + 2 Amino 4 hydroxy 6 hydroxymethyl 7 8 dihydropteridine => AMP + H+ + 2 Amino 4 hydroxy 6 hydroxymethyl 7 8 dihydropteridine diphosphate | cytosol | - | WP_066041342.1 | -
Dihydropteroate synthase | 4-Aminobenzoate + 2 Amino 4 hydroxy 6 hydroxymethyl 7 8 dihydropteridine diphosphate => Dihydropteroate + Diphosphate | cytosol | 2.5.1.15 | WP_066039062.1 or WP_066041342.1 or WP_066041344.1 | -
Methylenetetrahydrofolate dehydrogenase (NADP) | 5,10-Methylenetetrahydrofolate + Nicotinamide adenine dinucleotide phosphate <=> 5,10-Methenyltetrahydrofolate + Nicotinamide adenine dinucleotide phosphate - reduced | cytosol | 1.5.1.5 | WP_066040975.1 | -
Methenyltetrahydrofolate cyclohydrolase | H2O + 5,10-Methenyltetrahydrofolate <=> 10-Formyltetrahydrofolate + H+ | cytosol | 3.5.4.9 | WP_066040975.1 | -
Formyltetrahydrofolate deformylase | 10-Formyltetrahydrofolate + H2O => Formate + H+ + 5,6,7,8-Tetrahydrofolate | cytosol | 3.5.1.10 | WP_066040983.1 | -
Tetrahydrofolate aminomethyltransferase | H2O + 5,10-Methenyltetrahydrofolate => 5-Formyltetrahydrofolate + H+ | cytosol | 2.1.2.10 | - | -
Aminomethyltransferase | 5-Formyltetrahydrofolate + H+ => H2O + 5,10-Methenyltetrahydrofolate | cytosol | 2.1.2.10 | WP_066040407.1 | -
5 formethyltetrahydrofolate cyclo ligase | 5-Formyltetrahydrofolate + ATP => ADP + 5,10-Methenyltetrahydrofolate + Phosphate | cytosol | 6.3.3.2 | WP_066044099.1 | -
Methylenetetrahydrofolate dehydrogenase  NAD | 5,10-Methylenetetrahydrofolate + Nicotinamide adenine dinucleotide => 5,10-Methenyltetrahydrofolate + Nicotinamide adenine dinucleotide - reduced | cytosol | 1.5.1.15 | WP_066040975.1 | -
5 10 methylenetetrahydrofolatereductase  NADPH | 2 H+ + 5,10-Methylenetetrahydrofolate + Nicotinamide adenine dinucleotide phosphate - reduced => 5-Methyltetrahydrofolate + Nicotinamide adenine dinucleotide phosphate | cytosol | 1.5.1.20 | WP_066040542.1 | -